Nitrate reduction (assimilation) in Bradyrhizobium uaiense

Class: Nitrogen metabolism. Proteins placed by automatic annotation (unreviewed entries).

Other members. Genes: FNJ47_03540 (A0A6P1BBB5)
